KBase model GCF_000263195.1: Vitamin B6 metabolism
Organism: Emticicia oligotrophica DSM 17448
8 reactions and 7 genes.
The model file names no subsystems; reactions are grouped by the subsystem or pathway that their identifiers have in BiGG, VMH, KEGG or MetaCyc, so a group may be only a fragment of its pathway.

- 1-deoxy-D-xylulose5-phosphate + 3-Amino-2-oxopropyl phosphate => 2 H2O + Phosphate + H+ + Pyridoxine phosphate in the cytosol. pyridoxine 5'-phosphate synthase (EC 2.6.99.2), encoded by EMTOL_RS07420.
- O2 + Pyridoxine phosphate => Pyridoxal phosphate + H2O2 in the cytosol. Pyridoxine 5-phosphate:oxygen oxidoreductase (deaminating) (EC 1.4.3.5), encoded by EMTOL_RS00635.
- H2O + NAD + D-Erythrose4-phosphate => NADH + 2 H+ + 4-Phosphoerythronate in the cytosol. D-erythrose 4-phosphate:NAD+ oxidoreductase (EC 1.2.1.72), encoded by EMTOL_RS19325.
- H2O + O2 + Pyridoxamine phosphate => NH3 + Pyridoxal phosphate + H2O2 in the cytosol. Pyridoxamine-5'-phosphate:oxygen oxidoreductase (deaminating) (EC 1.4.3.5), encoded by EMTOL_RS00635.
- NAD + 4-(Phosphonooxy)-threonine <=> NADH + H+ + 2-Amino-3-oxo-4-phosphonooxybutyrate in the cytosol. NAD-dependent threonine 4-phosphate dehydrogenase (EC 1.1.1.262), encoded by EMTOL_RS17800.
- H2O + 4-(Phosphonooxy)-threonine => Phosphate + 4-Hydroxy-L-threonine in the cytosol. O-Phospho-4-hydroxy-L-threonine phospho-lyase (adding water) (EC 4.2.3.1), encoded by EMTOL_RS13950.
- 2-Oxoglutarate + 4-(Phosphonooxy)-threonine <=> L-Glutamate + 2-Oxo-3-hydroxy-4-phosphobutanoate in the cytosol. O-Phospho-4-hydroxy-L-threonine:2-oxoglutarate aminotransferase (EC 2.6.1.52), encoded by EMTOL_RS16845 and EMTOL_RS10515.
- L-Glutamine + Glyceraldehyde3-phosphate + D-Ribulose5-phosphate => 3 H2O + Phosphate + Pyridoxal phosphate + L-Glutamate + H+ in the cytosol. Pyridoxal 5-phosphate synthase, no gene assigned.